Chlorella Ohadii GEM (fayazsoleymani/c_ohadii_GEM): L-valine biosynthesis
Organism: Chlorella ohadii
5 reactions and 7 genes.
The model file names no subsystems; reactions are grouped by the subsystem or pathway that their identifiers have in BiGG, VMH, KEGG or MetaCyc, so a group may be only a fragment of its pathway.

reaction | equation | compartment | EC | gene rule | PMID
L-valine:2-oxoglutarate aminotransferase;branched chain amino acid transaminase;valine transaminase | 2-oxoglutarate + L-valine => 3-methyl-2-oxobutanoate + L-glutamate | cytoplasm | - | KAI7843526.1 | -
(R)-2,3-dihydroxy-3-methylbutanoate dehydratase;2,3-dihydroxy-isovalerate dehydratase | (2R)-2,3-dihydroxy-3-methylbutanoate [chloroplast] + 2.10442e-05 prot_KAI7842322.1 [0] => H2O [chloroplast] + 3-methyl-2-oxobutanoate [chloroplast] | several | 4.2.1.9 | KAI7844047.1 | -
acetolactate synthase;(S)-2-acetolactate synthase;pyruvate:pyruvate acetaldehydetransferase (decarboxylating);alpha-acetolactate synthase_cytoplasm | H+ [cytoplasm] + 2 pyruvate [cytoplasm] => pmet_ACETOLACTSYN-RXN [0] | several | 2.2.1.6 | KAI7836323.1 and KAI7837666.1 and KAI7837667.1 and KAI7844557.1 | -
L-valine:2-oxoglutarate aminotransferase;branched chain amino acid transaminase;valine transaminase_mitochondrion | L-glutamate + 3-methyl-2-oxobutanoate => L-valine + 2-oxoglutarate | mitochondrion | - | KAI7837354.1 | -
L-valine:2-oxoglutarate aminotransferase;branched chain amino acid transaminase;valine transaminase_mitochondrion | L-valine [mitochondrion] + 2-oxoglutarate [mitochondrion] => pmet_BRANCHED-CHAINAMINOTRANSFERVAL-RXN [0] | several | 2.6.1.42 | KAI7837354.1 or KAI7843526.1 | - Closed in the default model.

Genes: KAI7843526.1, KAI7844047.1, KAI7836323.1, KAI7837666.1, KAI7837667.1, KAI7844557.1, KAI7837354.1